A KEGG organism pathway
Organism: Halomicrobium mukohataei (Prokaryotes > Archaea > Methanobacteriota > Halomicrobium)
Projected from a reference pathway through KEGG orthologs, so not all of it need apply to this organism.

Reaction sequence 1 (genes listed for only part of it):
Step 1: Acetyl-CoA => Pyruvate. 2 Reduced ferredoxin + Acetyl-CoA + CO2 + 2 H+ <=> 2 Oxidized ferredoxin + Pyruvate + CoA (R01196, EC 1.2.7.1, 1.2.7.11). Catalysed by pyruvate ferredoxin oxidoreductase alpha subunit: Hmuk_2160; pyruvate ferredoxin oxidoreductase beta subunit: Hmuk_2161; 2-oxoglutarate/2-oxoacid ferredoxin oxidoreductase subunit alpha: Hmuk_3087; 2-oxoglutarate/2-oxoacid ferredoxin oxidoreductase subunit beta: Hmuk_3088.
Step 2: Pyruvate => Phosphoenolpyruvate. ATP + Pyruvate + H2O <=> AMP + Phosphoenolpyruvate + Orthophosphate (R00199, EC 2.7.9.2). Catalysed by pyruvate, water dikinase: Hmuk_2997.
Step 3: Phosphoenolpyruvate => Oxaloacetate. Orthophosphate + Oxaloacetate <=> H2O + Phosphoenolpyruvate + CO2 (R00345, EC 4.1.1.31). Catalysed by phosphoenolpyruvate carboxylase: Hmuk_2522.
Step 4: Oxaloacetate => (S)-Malate. (S)-Malate + NAD+ <=> Oxaloacetate + NADH + H+ (R00342, EC 1.1.1.37). Catalysed by malate dehydrogenase: Hmuk_0803.
Step 5: (S)-Malate <=> Fumarate. (S)-Malate <=> Fumarate + H2O (R01082, EC 4.2.1.2). Catalysed by fumarate hydratase, class II: Hmuk_2778.
Step 6: Fumarate <=> Succinate. Quinone + Succinate <=> Hydroquinone + Fumarate (R02164, EC 1.3.5.1). Catalysed by succinate dehydrogenase flavoprotein subunit: Hmuk_1440, Hmuk_2079; succinate dehydrogenase iron-sulfur subunit: Hmuk_2078; succinate dehydrogenase cytochrome b subunit: Hmuk_2076; succinate dehydrogenase membrane anchor subunit: Hmuk_2077.
Step 7: Succinate => Succinyl-CoA. ATP + Succinate + CoA <=> ADP + Orthophosphate + Succinyl-CoA (R00405, EC 6.2.1.5). Catalysed by succinyl-CoA synthetase alpha subunit: Hmuk_2713; succinyl-CoA synthetase beta subunit: Hmuk_2714.
Step 8: Succinyl-CoA => 2-Oxoglutarate. 2 Reduced ferredoxin + Succinyl-CoA + CO2 + 2 H+ <=> 2 Oxidized ferredoxin + 2-Oxoglutarate + CoA (R01197, EC 1.2.7.11, 1.2.7.3). Catalysed by 2-oxoglutarate/2-oxoacid ferredoxin oxidoreductase subunit alpha: Hmuk_3087; 2-oxoglutarate/2-oxoacid ferredoxin oxidoreductase subunit beta: Hmuk_3088.
Step 9: 2-Oxoglutarate => Isocitrate. Isocitrate + NADP+ <=> 2-Oxoglutarate + CO2 + NADPH + H+ (R00267, EC 1.1.1.42). Catalysed by isocitrate dehydrogenase: Hmuk_1506.
Step 10: Isocitrate => cis-Aconitate. Isocitrate <=> cis-Aconitate + H2O (R01900, EC 4.2.1.3). Catalysed by aconitate hydratase: Hmuk_0597.
Step 11: cis-Aconitate => Citrate. Citrate <=> cis-Aconitate + H2O (R01325, EC 4.2.1.3). Catalysed by aconitate hydratase: Hmuk_0597.
Step 12: Citrate => (3S)-Citryl-CoA. Reaction R01322. No gene is listed for this step.
Step 13: (3S)-Citryl-CoA => Oxaloacetate + Acetyl-CoA. Reaction R00354. No gene is listed for this step.

Reaction sequence 2 (genes listed for only part of it):
Step 1: Acetyl-CoA => Pyruvate. Reaction R01196 (Hmuk_2160, Hmuk_2161, Hmuk_3087, Hmuk_3088), as in step 1 of reaction sequence 1.
Step 2: Pyruvate => Phosphoenolpyruvate. Reaction R00199 (Hmuk_2997), as in step 2 of reaction sequence 1.
Step 3: Phosphoenolpyruvate => Oxaloacetate. Reaction R00345 (Hmuk_2522), as in step 3 of reaction sequence 1.
Step 4: Oxaloacetate => (S)-Malate. Reaction R00342 (Hmuk_0803), as in step 4 of reaction sequence 1.
Step 5: (S)-Malate <=> Fumarate. Reaction R01082 (Hmuk_2778), as in step 5 of reaction sequence 1.
Step 6: Fumarate <=> Succinate. Reaction R02164 (Hmuk_1440, Hmuk_2079, Hmuk_2078, Hmuk_2076, Hmuk_2077), as in step 6 of reaction sequence 1.
Step 7: Succinate => Succinyl-CoA. Reaction R00405 (Hmuk_2713, Hmuk_2714), as in step 7 of reaction sequence 1.
Step 8: Succinyl-CoA => Succinate semialdehyde. Reaction R09280. No gene is listed for this step.
Step 9: Succinate semialdehyde => 4-Hydroxybutanoic acid. Reaction R09281. No gene is listed for this step.
Step 10: 4-Hydroxybutanoic acid => 4-Hydroxybutyryl-CoA. Reaction R09279. No gene is listed for this step.
Step 11: 4-Hydroxybutyryl-CoA => Crotonoyl-CoA. Reaction R10782. No gene is listed for this step.
Step 12: Crotonoyl-CoA => (S)-3-Hydroxybutanoyl-CoA. (S)-3-Hydroxybutanoyl-CoA <=> Crotonoyl-CoA + H2O (R03026, EC 4.2.1.17). Catalysed by enoyl-CoA hydratase / 3-hydroxyacyl-CoA dehydrogenase: Hmuk_2067.
Step 13: (S)-3-Hydroxybutanoyl-CoA => Acetoacetyl-CoA. (S)-3-Hydroxybutanoyl-CoA + NAD+ <=> Acetoacetyl-CoA + NADH + H+ (R01975, EC 1.1.1.35). Catalysed by enoyl-CoA hydratase / 3-hydroxyacyl-CoA dehydrogenase: Hmuk_2067.
Step 14: Acetoacetyl-CoA => Acetyl-CoA. 2 Acetyl-CoA <=> CoA + Acetoacetyl-CoA (R00238, EC 2.3.1.9). Catalysed by acetyl-CoA C-acetyltransferase: Hmuk_2810, Hmuk_2284.

Further reactions:
(S)-Methylmalonyl-CoA => (R)-Methylmalonyl-CoA. (R)-Methylmalonyl-CoA <=> (S)-Methylmalonyl-CoA (R02765, EC 5.1.99.1). Catalysed by methylmalonyl-CoA/ethylmalonyl-CoA epimerase: Hmuk_2887.
(R)-Methylmalonyl-CoA <=> Succinyl-CoA (R00833, EC 5.4.99.2). Catalysed by methylmalonyl-CoA mutase, N-terminal domain: Hmuk_2889, Hmuk_2165; methylmalonyl-CoA mutase, C-terminal domain: Hmuk_2805.
L-erythro-3-Methylmalyl-CoA => 2-Methylfumaryl-CoA. L-erythro-3-Methylmalyl-CoA <=> 2-Methylfumaryl-CoA + H2O (R05076, EC 4.2.1.148). Catalysed by 2-methylfumaryl-CoA hydratase: Hmuk_2983.
10-Formyltetrahydrofolate => 5,10-Methenyltetrahydrofolate. 5,10-Methenyltetrahydrofolate + H2O <=> 10-Formyltetrahydrofolate + H+ (R01655, EC 3.5.4.9). Catalysed by methylenetetrahydrofolate dehydrogenase (NADP+) / methenyltetrahydrofolate cyclohydrolase: Hmuk_2214.
5,10-Methenyltetrahydrofolate => 5,10-Methylenetetrahydrofolate. 5,10-Methylenetetrahydrofolate + NADP+ <=> 5,10-Methenyltetrahydrofolate + NADPH (R01220, EC 1.5.1.5). Catalysed by methylenetetrahydrofolate dehydrogenase (NADP+) / methenyltetrahydrofolate cyclohydrolase: Hmuk_2214.
Acetate => Acetyl-CoA. ATP + Acetate + CoA <=> AMP + Diphosphate + Acetyl-CoA (R00235, EC 6.2.1.1). Catalysed by acetyl-CoA synthetase: Hmuk_2056, Hmuk_2167.

Compounds on the reference map, across all species:
CO2; Pyruvate; Acetyl-CoA; 2-Oxoglutarate; Acetate; Oxaloacetate; Succinate; Glyoxylate; Formate; Phosphoenolpyruvate; Malonyl-CoA; Succinyl-CoA; Propanoyl-CoA; Tetrahydrofolate; Fumarate; 5,10-Methylenetetrahydrofolate; (S)-Malate; Citrate; 3-Oxopropanoate; Acetyl phosphate; Succinate semialdehyde; 10-Formyltetrahydrofolate; CO; HCO3-; Isocitrate; Acetoacetyl-CoA; cis-Aconitate; 5-Methyltetrahydrofolate; 5,10-Methenyltetrahydrofolate; (3S)-Citryl-CoA; (S)-Methylmalonyl-CoA; Crotonoyl-CoA; Propenoyl-CoA; 4-Hydroxybutanoic acid; (3S)-Citramalyl-CoA; 3-Hydroxypropanoate; (S)-3-Hydroxybutanoyl-CoA; (R)-Methylmalonyl-CoA; L-Malyl-CoA; 3-Hydroxypropionyl-CoA; L-erythro-3-Methylmalyl-CoA; 2-Methylfumaryl-CoA; 4-Hydroxybutyryl-CoA; 3-Methylfumaryl-CoA

Name of this pathway: Carbon fixation pathways in prokaryotes - Halomicrobium mukohataei
KEGG pathway hmu00720
Class: Metabolism > Energy metabolism

Carbon fixation is an important pathway for autotrophs living in various environments. Plants and cyanobacteria fix CO2 as organic compounds using solar energy mainly by the reductive pentose phosphate cycle (also called Calvin cycle, Calvin-Benson cycle, or Calvin-Benson-Bassham cycle). There are, at least, five additional carbon fixation pathways known to exist in autotrophic bacteria and archaea, which differ in reducing compounds, energy source, and oxygen sensitivity of enzymes. (i) The reductive citric acid cycle (Arnon-Buchanan cycle) is found in microaerophiles and anaerobes, such as green sulfur bacteria. In one complete turn of this cycle, four molecules of CO2 are fixed by the enzymes that are sensitive to oxygen, resulting in the production of one molecule of oxaloacetate, which is itself an intermediate of the cycle. (ii) The reductive acetyl-CoA pathway (Wood-Ljungdahl pathway) is found in strictly anaerobic bacteria and archaea (Proteobacteria, Planctomycetes, Spirochaetes, and Euryarchaeota), some of which are methane-forming. A bifunctional enzyme, carbon monoxide dehydrogenase/acetyl-CoA synthase, catalyzes the reactions from CO2 to CO and from CO2 to a methyl group, and then to generate acetyl-CoA. (iii) The 3-hydroxypropionate bicycle is found in some green non-sulphur bacteria of the family Chloroflexaceae. In one complete turn of this bicycle, three molecules of bicarbonate are converted into one molecule of pyruvate. In addition, this bicycle provides the secondary benefit of useful intermediates for biosynthesis: acetyl-CoA, glyoxylate, and succinyl-CoA. (iv) The hydroxypropionate-hydroxybutyrate cycle is found in aerobic Crenarchaeota, Acidianus, Metallosphaera, and Sulfolobales. Some of the intermediates and the carboxylation reactions are the same as in the 3-hydroxypropionate bicycle. One complete turn of this cycle generates two molecules of acetyl-CoA, one of which is reutilized in the the cycle and the other is removed for cell material biosynthesis. (v) The dicarboxylate-hydroxybutyrate cycle was named after its intermediates: succinate (a kind of dicarboxylate) and hydroxybutyrate. This cycle has been found only in Ignicoccus hospitals, a strictly anaerobic hyperthermophilic archaea. Recent genome study suggests that this cycle may exist in Desulfurococcales (to which Ignicoccus belongs) and Thermoproteales (a taxon close to the origin of archaea). The first half of the cycle, from acetyl-CoA to succinate-CoA, corresponds to the reductive citric acid cycle and the latter half of the cycle, from succinate-CoA to two molecules of acetyl-CoA, corresponds to the hydroxypropionate-hydroxybutyrate cycle.

Related pathways:
Carbon fixation by Calvin cycle
